# Valine, leucine and isoleucine degradation - Haloferax gibbonsii
KEGG pathway hgi00280
Organism: Haloferax gibbonsii (Prokaryotes > Archaea > Methanobacteriota > Haloferax)
The steps and any description are KEGG's general ones. This genome's genes are matched to them by orthology.
Only part of this genome's gene assignments is listed here.
Class: Metabolism > Amino acid metabolism

## Propanoyl-CoA metabolism, propanoyl-CoA => succinyl-CoA (module M00741, complete in this genome)
1) Propanoyl-CoA => (S)-Methylmalonyl-CoA. ATP + Propanoyl-CoA + HCO3- <=> ADP + Orthophosphate + (S)-Methylmalonyl-CoA (R01859, EC 6.4.1.3). Catalysed by acetyl-CoA/propionyl-CoA/long-chain acyl-CoA carboxylase, biotin carboxylase, biotin carboxyl carrier protein: ABY42_12430; acetyl-CoA/propionyl-CoA carboxylase carboxyl transferase subunit: ABY42_12350; acetyl-CoA/propionyl-CoA carboxylase, PccX subunit: ABY42_12355.
2) (S)-Methylmalonyl-CoA <=> (R)-Methylmalonyl-CoA. (R)-Methylmalonyl-CoA <=> (S)-Methylmalonyl-CoA (R02765, EC 5.1.99.1). Catalysed by methylmalonyl-CoA/ethylmalonyl-CoA epimerase: ABY42_06745, ABY42_17410.
3) (R)-Methylmalonyl-CoA <=> Succinyl-CoA (R00833, EC 5.4.99.2). Catalysed by methylmalonyl-CoA mutase, N-terminal domain: ABY42_04290, ABY42_06765; methylmalonyl-CoA mutase, C-terminal domain: ABY42_03985.

## Leucine degradation, leucine => acetoacetate + acetyl-CoA (module M00036, partly present)
1) L-Leucine <=> 4-Methyl-2-oxopentanoate. L-Leucine + 2-Oxoglutarate <=> 4-Methyl-2-oxopentanoate + L-Glutamate (R01090, EC 2.6.1.42). Catalysed by branched-chain amino acid aminotransferase: ABY42_01480, ABY42_03370.
2) 4-Methyl-2-oxopentanoate + Enzyme N6-(lipoyl)lysine => [Dihydrolipoyllysine-residue (2-methylpropanoyl)transferase] S-(3-methylbutanoyl)dihydrolipoyllysine. Reaction R07601 then R07602.
3) [Dihydrolipoyllysine-residue (2-methylpropanoyl)transferase] S-(3-methylbutanoyl)dihydrolipoyllysine => 3-Methylbutanoyl-CoA + Enzyme N6-(dihydrolipoyl)lysine. Reaction R04097.
4) Enzyme N6-(dihydrolipoyl)lysine => Enzyme N6-(lipoyl)lysine. Enzyme N6-(dihydrolipoyl)lysine + NAD+ <=> Enzyme N6-(lipoyl)lysine + NADH + H+ (R07618, EC 1.8.1.4). Catalysed by dihydrolipoyl dehydrogenase: ABY42_14755.
5) From the product of step 3: 3-Methylbutanoyl-CoA => 3-Methylcrotonyl-CoA. 3-Methylbutanoyl-CoA + FAD <=> 3-Methylcrotonyl-CoA + FADH2 (R04095, EC 1.3.8.7). Catalysed by acyl-CoA dehydrogenase: ABY42_06955.
6) 3-Methylcrotonyl-CoA => 3-Methylglutaconyl-CoA. Reaction R04138.
7) 3-Methylglutaconyl-CoA <=> (S)-3-Hydroxy-3-methylglutaryl-CoA. Reaction R02085.
8) (S)-3-Hydroxy-3-methylglutaryl-CoA => Acetoacetate. (S)-3-Hydroxy-3-methylglutaryl-CoA <=> Acetyl-CoA + Acetoacetate (R01360, EC 4.1.3.4). Catalysed by hydroxymethylglutaryl-CoA lyase: ABY42_17655.

## Further reactions
- (S)-2-Methylbutanoyl-CoA => 2-Methylbut-2-enoyl-CoA. (S)-2-Methylbutanoyl-CoA + Acceptor <=> 2-Methylbut-2-enoyl-CoA + Reduced acceptor (R03172, EC 1.3.8.7). Catalysed by acyl-CoA dehydrogenase: ABY42_06955.
- 2-Methylacetoacetyl-CoA => Propanoyl-CoA + Acetyl-CoA. Propanoyl-CoA + Acetyl-CoA <=> CoA + 2-Methylacetoacetyl-CoA (R00927, EC 2.3.1.16). Catalysed by acetyl-CoA acyltransferase: ABY42_09285.
- Acetyl-CoA <=> Acetoacetyl-CoA. 2 Acetyl-CoA <=> CoA + Acetoacetyl-CoA (R00238, EC 2.3.1.16, 2.3.1.9). Catalysed by acetyl-CoA C-acetyltransferase: ABY42_04005, ABY42_04960, ABY42_17430; acetyl-CoA acyltransferase: ABY42_09285.
- Acetyl-CoA + Acetoacetyl-CoA => (S)-3-Hydroxy-3-methylglutaryl-CoA. (S)-3-Hydroxy-3-methylglutaryl-CoA + CoA <=> Acetyl-CoA + H2O + Acetoacetyl-CoA (R01978, EC 2.3.3.10). Catalysed by hydroxymethylglutaryl-CoA synthase: ABY42_12085, ABY42_17435.
- 2-Methylpropanoyl-CoA => 2-Methylprop-2-enoyl-CoA. 2-Methylpropanoyl-CoA + Acceptor <=> 2-Methylprop-2-enoyl-CoA + Reduced acceptor (R02661, EC 1.3.8.7). Catalysed by acyl-CoA dehydrogenase: ABY42_06955.
- (S)-Methylmalonate semialdehyde => Methylmalonate. (S)-Methylmalonate semialdehyde + NAD+ + H2O <=> Methylmalonate + NADH + H+ (R03869, EC 1.2.1.3). Catalysed by aldehyde dehydrogenase (NAD+): ABY42_05815, ABY42_16215, ABY42_16225, ABY42_17375.
- L-Valine <=> 3-Methyl-2-oxobutanoic acid. L-Valine + 2-Oxoglutarate <=> 3-Methyl-2-oxobutanoic acid + L-Glutamate (R01214, EC 2.6.1.42). Catalysed by branched-chain amino acid aminotransferase: ABY42_01480, ABY42_03370.
- L-Isoleucine <=> (S)-3-Methyl-2-oxopentanoic acid. L-Isoleucine + 2-Oxoglutarate <=> (S)-3-Methyl-2-oxopentanoic acid + L-Glutamate (R02199, EC 2.6.1.42). Catalysed by branched-chain amino acid aminotransferase: ABY42_01480, ABY42_03370.
- L-3-Aminoisobutanoate <=> (S)-Methylmalonate semialdehyde. L-3-Aminoisobutanoate + 2-Oxoglutarate <=> (S)-Methylmalonate semialdehyde + L-Glutamate (R04188, EC 2.6.1.22). Catalysed by 4-aminobutyrate aminotransferase / (S)-3-amino-2-methylpropionate transaminase / 5-aminovalerate transaminase: ABY42_15805.

## Modules complete in this genome
- Propanoyl-CoA metabolism, propanoyl-CoA => succinyl-CoA (M00741)
